Pathway: Quorum sensing - Brevibacillus brevis
KEGG pathway bbe02024
Organism: Brevibacillus brevis (Prokaryotes > Bacteria > Bacilli > Brevibacillus)
Genes are placed on KEGG's reference pathway by orthology. The organism may not use every step.
Class: Cellular Processes > Cellular community - prokaryotes

Interactions and regulation (reference wiring, genes placed by orthology)
Key: -> activation, -| inhibition, => induced expression, =| repressed expression, --- binding, -+- dissociation, ..> indirect effect, -/- lost interaction, ... state change.
Oxygen -> BBR47_03540 [ciaH]
BBR47_03540 [ciaH] -> BBR47_03530 [ciaR] (phosphorylation)
comP -> comA (phosphorylation)
spo0F -> spo0A (phosphorylation)
spo0B -> spo0A (phosphorylation)

Genes
hfq (BBR47_33680): Hfq protein [K03666]
trpE (BBR47_24730): anthranilate synthase component I [K01657; EC 4.1.3.27]
BBR47_00210: conserved hypothetical protein [K02055]
BBR47_06240: ABC transporter substrate binding protein [K02055]
BBR47_56900: ABC transporter substrate binding protein [K02055]
BBR47_00240: ABC transporter permease protein [K02053]
BBR47_06270: ABC transporter permease protein [K02053]
BBR47_56870: ABC transporter permease protein [K02053]
BBR47_00230: ABC transporter permease protein [K02054]
BBR47_06260: ABC transporter permease protein [K02054]
BBR47_56880: ABC transporter permease protein [K02054]
BBR47_00250: ABC transporter ATP-binding protein [K02052]
BBR47_06250: ABC transporter ATP-binding protein [K02052]
BBR47_56860: ABC transporter ATP binding protein [K02052]
BBR47_06130: probable branched-chain amino acid ABC transporter substrate binding protein [K01999]
BBR47_16740: ABC transporter substrate binding protein [K01999]
BBR47_25840: ABC transporter substrate binding protein [K01999]
BBR47_49900: ABC transporter substrate binding protein [K01999]
BBR47_52530: probable ABC transporter substrate binding protein [K01999]
BBR47_06140: probable branched-chain amino acid ABC transporter permease [K01997]
BBR47_16750: ABC transporter permease protein [K01997]
BBR47_25870: ABC transporter permease protein [K01997]
BBR47_49940: ABC transporter permease protein [K01997]
BBR47_06150: probable branched-chain amino acid ABC transporter permease [K01998]
BBR47_16760: ABC transporter permease protein [K01998]
BBR47_25880: ABC transporter permease protein [K01998]
BBR47_49930: ABC transporter permease protein [K01998]
BBR47_06160: probable branched-chain amino acid ABC transporter ATP-binding protein [K01995]
BBR47_16770: ABC transporter ATP binding protein [K01995]
BBR47_25850: ABC transporter ATP binding protein [K01995]
BBR47_49920: ABC transporter ATP binding protein [K01995]
BBR47_06170: probable branched-chain amino acid ABC transporter ATP-binding protein [K01996]
BBR47_16780: ABC transporter ATP binding protein [K01996]
BBR47_25860: ABC transporter ATP binding protein [K01996]
BBR47_49910: ABC transporter ATP binding protein [K01996]
BBR47_37970: putative N-acyl homoserine lactonase [K13075; EC 3.1.1.81]
BBR47_17720: putative extracellular serine protease precursor [K20276]
BBR47_45580: hypothetical protein [K20276]
BBR47_51990: hypothetical protein [K20276]
lcfA (BBR47_16670): long-chain-fatty-acid--CoA ligase [K01897; EC 6.2.1.3]
lcfB (BBR47_31270): long-chain-fatty-acid--CoA ligase [K01897; EC 6.2.1.3]
BBR47_11450: conserved hypothetical protein [K10914]
BBR47_29690: probable transcriptional regulator [K10914]
BBR47_29700: transcriptional regulator [K10914]
ribD (BBR47_48140): riboflavin biosynthesis protein RibD [K11752; EC 3.5.4.26, 1.1.1.193]
BBR47_19530: conserved hypothetical membrane protein [K09936]
BBR47_19550: conserved hypothetical membrane protein [K09936]
BBR47_46130: conserved hypothetical membrane protein [K09936]
BBR47_39990: hypothetical membrane protein [K07813]
BBR47_07300: thiol-activated cytolysin precursor [K11031]
BBR47_03540: two-component sensor histidine kinase [K14982; EC 2.7.13.3]
BBR47_03530: two-component response regulator [K14983]
BBR47_04640: probable oligopeptide ABC transporter substrate binding protein precursor [K15580]
BBR47_04670: probable oligopeptide ABC transporter substrate binding protein [K15580]
BBR47_04680: probable oligopeptide ABC transporter substrate binding protein [K15580]
BBR47_04690: probable oligopeptide ABC transporter substrate binding protein [K15580]
BBR47_08170: probable oligopeptide ABC transporter substrate binding protein [K15580]
BBR47_19780: probable oligopeptide ABC transporter substrate binding protein [K15580]
BBR47_23860: oligopeptide ABC transporter substrate binding protein precursor [K15580]
BBR47_26780: oligopeptide ABC transporter substrate binding protein precursor [K15580]
tomA (BBR47_28380): oligopeptide ABC transporter substrate binding protein precursor [K15580]
BBR47_33010: probable oligopeptide ABC transporter substrate binding protein [K15580]
BBR47_43720: probable oligopeptide ABC transporter substrate binding protein [K15580]
BBR47_45680: probable oligopeptide ABC transporter substrate binding protein [K15580]
BBR47_46210: probable oligopeptide ABC transporter substrate binding protein [K15580]
BBR47_51290: probable oligopeptide ABC transporter substrate binding protein [K15580]
BBR47_17640: oligopeptide ABC transporter permease protein [K15581]
BBR47_23870: oligopeptide ABC transporter permease protein [K15581]
BBR47_26740: oligopeptide ABC transporter permease protein [K15581]
tomB (BBR47_28340): oligopeptide ABC transporter permease protein [K15581]
BBR47_17650: oligopeptide ABC transporter permease protein [K15582]
BBR47_23880: oligopeptide ABC transporter permease protein [K15582]
BBR47_26750: oligopeptide ABC transporter permease protein [K15582]
tomC (BBR47_28350): oligopeptide ABC transporter permease protein [K15582]
BBR47_03370: probable ABC transporter ATP-binding protein [K10823]
BBR47_17660: oligopeptide ABC transporter ATP binding protein [K15583]
BBR47_23890: oligopeptide ABC transporter ATP binding protein [K15583]
BBR47_26760: oligopeptide ABC transporter ATP binding protein [K15583]
tomD (BBR47_28360): oligopeptide ABC transporter ATP-binding protein [K15583]
BBR47_17670: oligopeptide ABC transporter ATP binding protein [K10823]
BBR47_23900: oligopeptide ABC transporter ATP binding protein [K10823]
BBR47_26770: oligopeptide ABC transporter ATP binding protein [K10823]
tomF (BBR47_28370): oligopeptide ABC transporter ATP-binding protein [K10823]
BBR47_15840: probable ABC transporter substrate binding protein [K02035]
BBR47_15850: probable ABC transporter substrate binding protein [K02035]
BBR47_15860: probable ABC transporter substrate binding protein [K02035]
BBR47_15880: probable ABC transporter substrate binding protein [K02035]
BBR47_20090: ABC transporter substrate binding protein [K02035]
BBR47_26200: probable ABC transporter substrate binding protein [K02035]
BBR47_26480: ABC transporter substrate binding protein [K02035]
BBR47_26830: probable ABC transporter substrate binding protein [K02035]
BBR47_27200: probable ABC transporter substrate binding protein [K02035]
BBR47_28570: ABC transporter substrate binding protein [K02035]
BBR47_41330: ABC transporter substrate binding protein [K02035]
BBR47_46280: ABC transporter substrate binding protein [K02035]
BBR47_51380: probable ABC transporter substrate binding protein [K02035]
appA (BBR47_51880): oligopeptide ABC transporter substrate binding protein [K02035]
BBR47_15590: ABC transporter permease protein [K02033]
BBR47_16940: putative ABC transporter permease protein [K02033]
BBR47_20100: ABC transporter permease protein [K02033]
BBR47_26490: ABC transporter permease protein [K02033]
BBR47_28590: ABC transporter permease protein [K02033]
BBR47_41320: ABC transporter permease protein [K02033]
BBR47_46270: ABC transporter permease protein [K02033]
BBR47_51450: probable ABC transporter permease protein [K02033]
appB (BBR47_51870): oligopeptide ABC transporter permease protein [K02033]
BBR47_15600: ABC transporter permease protein [K02034]
BBR47_16950: putative ABC transporter permease protein [K02034]
BBR47_20110: ABC transporter permease protein [K02034]
BBR47_26500: ABC transporter permease protein [K02034]
BBR47_28600: ABC transporter permease protein [K02034]
BBR47_41310: ABC transporter permease protein [K02034]
BBR47_46260: ABC transporter permease protein [K02034]
appC (BBR47_51860): oligopeptide ABC transporter permease protein [K02034]
BBR47_15580: ABC transporter ATP binding protein [K02031]
BBR47_20070: ABC transporter ATP-binding protein [K02031]
BBR47_26460: ABC transporter ATP binding protein [K02031]
BBR47_28610: ABC transporter ATP binding protein [K02031]
BBR47_41300: ABC transporter ATP binding protein [K02031]
BBR47_46250: ABC transporter ATP binding protein [K02031]
BBR47_51430: probable ABC transporter ATP binding protein [K02031]
appD (BBR47_51850): oligopeptide ABC transporter ATP binding protein [K02031]
BBR47_01660: probable ABC transporter ATP-binding protein [K02032]
BBR47_15570: ABC transporter ATP binding protein [K02032]
BBR47_20080: ABC transporter ATP-binding protein [K02032]
BBR47_26470: ABC transporter ATP binding protein [K02032]
BBR47_41290: ABC transporter ATP binding protein [K02032]
appF (BBR47_51840): oligopeptide ABC transporter ATP binding protein [K02032]
spoIIIJ (BBR47_59450): membrane protein OxaA precursor [K03217]
BBR47_54060: putative extracellular serine protease precursor [K14645; EC 3.4.21.-]
comP (BBR47_12890): two-component sensor histidine kinase [K07680; EC 2.7.13.3]
comA (BBR47_12900): two-component response regulator [K07691]
secE (BBR47_02040): preprotein translocase SecE subunit [K03073]
secG (BBR47_52250): preprotein translocase subunit [K03075]
secY (BBR47_02410): preprotein translocase SecY subunit [K03076]
yrbF (BBR47_18720): conserved hypothetical protein [K03210]
secA (BBR47_53090): preprotein translocase SecA subunit [K03070; EC 7.4.2.8]
ftsY (BBR47_36200): probable cell division protein FtsY [K03110]
ffh (BBR47_36180): signal recognition particle protein fifty-four homolog [K03106; EC 3.6.5.4]
degU (BBR47_54020): two-component response regulator [K07692]
spo0F (BBR47_54900): sporulation initiation phosphotransferase F [K02490]
spo0B (BBR47_18480): sporulation initiation phosphotransferase [K06375; EC 2.7.-.-]
spo0A (BBR47_23490): stage 0 sporulation protein A [K07699]
